Organism: Homo sapiens

Predicted complexes listed under this subunit:
1. GALNT1, [this subunit] [hu.MAP3]
2. RTL8C, RAB39A, [this subunit] [hu.MAP3]
3. RTL8C, RAB39A, [this subunit] [hu.MAP3]
4. GALNT1, [this subunit], GALNT13 [hu.MAP3]
5. SLC25A6, GALNT1, PRSS8, [this subunit] [hu.MAP3]

Subunit: SV2A